L-tryptophan degradation via pyruvate pathway in Photobacterium lipolyticum

Class: Amino-acid degradation. Proteins placed by automatic annotation (unreviewed entries).

Sub-pathway: indole and pyruvate from L-tryptophan
Step 1 of 1: tryptophanase (EC 4.1.99.1). Genes: tnaA (C9I89_21835, A0A2T3MQL8)
  L-tryptophan + H2O = indole + pyruvate + NH4(+) [RHEA:19553]
